Glycolate biosynthesis in Chromatium okenii

Class: Organic acid metabolism. Proteins placed by automatic annotation (unreviewed entries).

Sub-pathway: glycolate from 2-phosphoglycolate
Step 1 of 1: phosphoglycolate phosphatase (EC 3.1.3.18). Genes: CXB77_15625 (A0A2S7XQ07)
  2-phosphoglycolate + H2O = glycolate + phosphate [RHEA:14369]
